Organism: Stylophora pistillata. Proteins placed by automatic annotation (unreviewed entries).

Sub-pathway: L-asparagine from L-aspartate (L-Gln route)
Step 1 of 1: asparagine synthase (glutamine-hydrolyzing) (EC 6.3.5.4). Genes: ASNS (AWC38_SpisGene7707, A0A2B4SGE9)
  L-aspartate + L-glutamine + ATP + H2O = L-asparagine + L-glutamate + AMP + diphosphate + H(+) [RHEA:12228]

Not placed at a step:
Member: ribulose-phosphate 3-epimerase (EC 5.1.3.1). Genes: asnB (AWC38_SpisGene24730, A0A2B4R570)
  D-ribulose 5-phosphate = D-xylulose 5-phosphate [RHEA:13677]

Pathway: L-asparagine biosynthesis (amino-acid biosynthesis) in Stylophora pistillata.
